Organism: Duganella fentianensis. Proteins placed by automatic annotation (unreviewed entries).

Sub-pathway: phenylpyruvate from prephenate
Step 1 of 1: prephenate dehydratase (EC 4.2.1.51); chorismate mutase (EC 5.4.99.5). Genes: pheA (GTP23_19840, A0A845I236)
  prephenate + H(+) = 3-phenylpyruvate + CO2 + H2O [RHEA:21648]
  chorismate = prephenate [RHEA:13897]

Pathway: L-phenylalanine biosynthesis (amino-acid biosynthesis) in Duganella fentianensis.
